Sulfur metabolism - Lysinibacillus fusiformis
KEGG pathway lfu00920
Organism: Lysinibacillus fusiformis (Prokaryotes > Bacteria > Bacilli > Lysinibacillus)
Derived from the reference map by orthology, which does not show that the pathway is active here.
Class: Metabolism > Energy metabolism

[Assimilatory sulfate reduction, sulfate => H2S (module M00176, complete in this genome)]
1) Sulfate <=> Adenylyl sulfate. ATP + Sulfate <=> Diphosphate + Adenylyl sulfate (R00529, EC 2.7.7.4). Catalysed by sulfate adenylyltransferase: sat (HR49_05335).
2) Adenylyl sulfate => 3'-Phosphoadenylyl sulfate. ATP + Adenylyl sulfate <=> ADP + 3'-Phosphoadenylyl sulfate (R00509, EC 2.7.1.25). Catalysed by adenylylsulfate kinase: HR49_05340.
3) 3'-Phosphoadenylyl sulfate => Sulfite. Thioredoxin + 3'-Phosphoadenylyl sulfate <=> Thioredoxin disulfide + Sulfite + Adenosine 3',5'-bisphosphate (R02021, EC 1.8.4.8). Catalysed by phosphoadenosine phosphosulfate reductase: HR49_05325.
4) Sulfite <=> Hydrogen sulfide. Hydrogen sulfide + 3 NADP+ + 3 H2O <=> Sulfite + 3 NADPH + 3 H+ (R00858, EC 1.8.1.2). Catalysed by sulfite reductase (NADPH) flavoprotein alpha-component: HR49_05295; sulfite reductase (NADPH) hemoprotein beta-component: HR49_05300.

[Cysteine biosynthesis, serine => cysteine (module M00021, complete in this genome)]
1) L-Serine => O-Acetyl-L-serine. L-Serine + Acetyl-CoA <=> O-Acetyl-L-serine + CoA (R00586, EC 2.3.1.30). Catalysed by serine O-acetyltransferase: HR49_21685, HR49_00760.
2) O-Acetyl-L-serine + Hydrogen sulfide => L-Cysteine. O-Acetyl-L-serine + Hydrogen sulfide <=> L-Cysteine + Acetate (R00897, EC 2.5.1.47). Catalysed by cysteine synthase: HR49_23385.

[Further reactions]
Thiosulfate => Tetrathionate. 2 Thiosulfate + Decylubiquinone <=> Tetrathionate + Decylubiquinol (R07177, EC 1.8.5.2). Catalysed by thiosulfate dehydrogenase (quinone) large subunit: HR49_18250.
3'-Phosphoadenylyl sulfate => Adenylyl sulfate. 3'-Phosphoadenylyl sulfate + H2O <=> Adenylyl sulfate + Orthophosphate (R00508, EC 3.1.3.7). Catalysed by bifunctional oligoribonuclease and PAP phosphatase NrnA: HR49_06360.
O-Succinyl-L-homoserine + Hydrogen sulfide => Succinate + L-Homocysteine. O-Succinyl-L-homoserine + Hydrogen sulfide <=> L-Homocysteine + Succinate (R01288, EC 2.5.1.48). Catalysed by cystathionine gamma-synthase: HR49_09530.
Thiosulfate => Sulfite. Thiosulfate + Cyanide ion <=> Sulfite + Thiocyanate (R01931, EC 2.8.1.1). Catalysed by thiosulfate/3-mercaptopyruvate sulfurtransferase: HR49_15450.
L-Homoserine => O-Succinyl-L-homoserine. Succinyl-CoA + L-Homoserine <=> CoA + O-Succinyl-L-homoserine (R01777, EC 2.3.1.46). Catalysed by homoserine O-acetyltransferase/O-succinyltransferase: HR49_15310; homoserine O-succinyltransferase/O-acetyltransferase: HR49_11470.
Alkanesulfonate => Sulfite. Alkanesulfonate + Reduced FMN + Oxygen <=> Aldehyde + FMN + Sulfite + H2O (R07210, EC 1.14.14.5). Catalysed by FMN reductase: HR49_21630, HR49_19775, HR49_09425.
Methanesulfonic acid => Sulfite. Methanesulfonic acid + Reduced FMN + Oxygen <=> FMN + Sulfite + H2O + Formaldehyde (R10206, EC 1.14.14.34, 1.14.14.5). Catalysed by FMN reductase: HR49_21630, HR49_19775, HR49_09425.

[Other genes on the map]
HR49_05320: sulfate transporter subunit [K23163]
HR49_05315: sulfate ABC transporter permease [K02046]
HR49_05310: sulfate ABC transporter permease [K02047]
HR49_05305: sulfate ABC transporter [K02045; EC 7.3.2.3]

[Modules complete in this genome]
Cysteine biosynthesis, serine => cysteine (M00021)
Assimilatory sulfate reduction, sulfate => H2S (M00176)
